Pyrimidine salvage in Aurantimonas HBX-1

Genome GCF_021391535.1 (Alphaproteobacteria); 6 of 11 orthologous groups present.

- Cdd, Cytidine deaminase (COG0295; EC 3.5.4.5): LXB15_RS17295 (WP_233949624.1, 130 aa)
- SsnA, Cytosine deaminase (COG0402; EC 3.5.4.1): LXB15_RS01140 (WP_233950472.1, 445 aa), LXB15_RS01220 (WP_233950486.1, 463 aa), LXB15_RS06620 (WP_233951833.1, 454 aa), LXB15_RS11260 (WP_233948551.1, 432 aa), LXB15_RS11290 (WP_233948557.1, 500 aa)
- Upp, Uracil phosphoribosyltransferase (COG0035; EC 2.4.2.9): LXB15_RS17270 (WP_233949619.1, 209 aa)
- DeoA, Thymidine phosphorylase (COG0213; EC 2.4.2.4): LXB15_RS17280 (WP_233949621.1, 437 aa)
- NrdA, Ribonucleotide reductase alpha subunit (COG0209; EC 1.17.4.1): LXB15_RS10125 (WP_233953124.1, 1291 aa)
- URH1, Pyrimidine-specific ribonucleoside hydrolase (COG1957; EC 3.2.2.8): LXB15_RS17330 (WP_233949629.1, 313 aa)
Not found in this genome: PyrR (COG2065), Udk (COG0572), NrdB (COG0208), Tdk (COG1435), Udp (COG2820)
